Phenylalanine metabolism in Clostridium stercorarium subsp thermolacticum DSM 2910
Subsystem of AGORA2 Clostridium stercorarium subsp thermolacticum DSM 2910, a genome-scale metabolic model of Clostridium stercorarium subsp thermolacticum DSM 2910, version 2.01. It holds 10 reactions and 11 genes.

- D-Erythrose 4-phosphate + H2O + Phosphoenolpyruvate -> 2-Dehydro-3-deoxy-D-arabino-heptonate 7-phosphate + phosphate in the cytosol. 3-deoxy-D-arabino-heptulosonate 7-phosphate synthetase (EC 4.1.2.15), encoded by CSTERTH_RS06120 and unknown genes.
- 2-Dehydro-3-deoxy-D-arabino-heptonate 7-phosphate -> 3-Dehydroquinate + phosphate in the cytosol. 3-dehydroquinate synthase (EC 4.2.3.4), encoded by CSTERTH_RS06125.
- 3-Dehydroquinate -> 3-Dehydroshikimate + H2O in the cytosol. 3-dehydroquinate dehydratase, irreversible (EC 4.2.1.10), encoded by CSTERTH_RS06045 or CSTERTH_RS02415.
- 3-Dehydroshikimate + H+ + NADPH <-> NADP+ + Shikimate in the cytosol. shikimate dehydrogenase (EC 1.1.1.25), encoded by CSTERTH_RS06045 or CSTERTH_RS06145.
- ATP + Shikimate -> ADP + H+ + Shikimate 5-phosphate in the cytosol. shikimate kinase (EC 2.7.1.71), encoded by CSTERTH_RS06150.
- Phosphoenolpyruvate + Shikimate 5-phosphate <-> 5-O-(1-Carboxyvinyl)-3-phosphoshikimate + phosphate in the cytosol. 3-phosphoshikimate 1-carboxyvinyltransferase (EC 2.5.1.19), encoded by CSTERTH_RS06130.
- 5-O-(1-Carboxyvinyl)-3-phosphoshikimate -> chorismate + phosphate in the cytosol. chorismate synthase (EC 4.2.3.5), encoded by CSTERTH_RS06135.
- L-Arogenate + Oxaloacetate <-> L-aspartate + Prephenate in the cytosol. L-arogenate:2-oxoglutarate aminotransferase (EC 2.6.1.57), encoded by CSTERTH_RS01500.
- H+ + Prephenate -> CO2 + H2O + keto-phenylpyruvate in the cytosol. prephenate dehydratase (EC 4.2.1.51), encoded by CSTERTH_RS06140.
- 2-Oxoglutarate + L-phenylalanine <-> L-glutamate + keto-phenylpyruvate in the cytosol. Phenylalanine Transaminase (EC 2.6.1.1, 2.6.1.42, 2.6.1.5, 2.6.1.57, 2.6.1.58, 2.6.1.9), encoded by (CSTERTH_RS01500 or CSTERTH_RS11900) and CSTERTH_RS01500.

Genes: CSTERTH_RS06135, CSTERTH_RS06120, CSTERTH_RS06125, CSTERTH_RS06045, CSTERTH_RS02415, CSTERTH_RS01500, CSTERTH_RS11900, CSTERTH_RS06140, CSTERTH_RS06130, CSTERTH_RS06145, CSTERTH_RS06150